Organism: Maioricimonas rarisocia. Proteins placed by automatic annotation (unreviewed entries).

Sub-pathway: IMP from 5-formamido-1-(5-phospho-D-ribosyl)imidazole-4-carboxamide
Step 1 of 1: IMP cyclohydrolase (EC 3.5.4.10); phosphoribosylaminoimidazolecarboxamide formyltransferase (EC 2.1.2.3). Genes: purH (Mal4_42870, A0A517ZBR7)
  IMP + H2O = 5-formamido-1-(5-phospho-D-ribosyl)imidazole-4-carboxamide [RHEA:18445]
  (6R)-10-formyltetrahydrofolate + 5-amino-1-(5-phospho-beta-D-ribosyl)imidazole-4-carboxamide = 5-formamido-1-(5-phospho-D-ribosyl)imidazole-4-carboxamide + (6S)-5,6,7,8-tetrahydrofolate [RHEA:22192]

Sub-pathway: N(1)-(5-phospho-D-ribosyl)glycinamide from 5-phospho-alpha-D-ribose 1-diphosphate
Step 1 of 2: amidophosphoribosyltransferase (EC 2.4.2.14). Genes: purF (Mal4_20780, A0A517Z5P1)
  5-phospho-beta-D-ribosylamine + L-glutamate + diphosphate = 5-phospho-alpha-D-ribose 1-diphosphate + L-glutamine + H2O [RHEA:14905]
Step 2 of 2: phosphoribosylamine--glycine ligase (EC 6.3.4.13). Genes: purD (Mal4_21020, A0A517Z5Q1)
  5-phospho-beta-D-ribosylamine + glycine + ATP = N(1)-(5-phospho-beta-D-ribosyl)glycinamide + ADP + phosphate + H(+) [RHEA:17453]

Sub-pathway: N(2)-formyl-N(1)-(5-phospho-D-ribosyl)glycinamide from N(1)-(5-phospho-D-ribosyl)glycinamide (10-formyl THF route)
Step 1 of 1: phosphoribosylglycinamide formyltransferase 1 (EC 2.1.2.2). Genes: purN (Mal4_37710, A0A517ZAB7)
  N(1)-(5-phospho-beta-D-ribosyl)glycinamide + (6R)-10-formyltetrahydrofolate = N(2)-formyl-N(1)-(5-phospho-beta-D-ribosyl)glycinamide + (6S)-5,6,7,8-tetrahydrofolate + H(+) [RHEA:15053]

Sub-pathway: 5-amino-1-(5-phospho-D-ribosyl)imidazole from N(2)-formyl-N(1)-(5-phospho-D-ribosyl)glycinamide
Step 1 of 2: phosphoribosylformylglycinamidine synthase (EC 6.3.5.3). Genes: purL (Mal4_13060, A0A517Z3F0)
  N(2)-formyl-N(1)-(5-phospho-beta-D-ribosyl)glycinamide + L-glutamine + ATP + H2O = 2-formamido-N(1)-(5-O-phospho-beta-D-ribosyl)acetamidine + L-glutamate + ADP + phosphate + H(+) [RHEA:17129]
Step 2 of 2: phosphoribosylformylglycinamidine cyclo-ligase (EC 6.3.3.1). Genes: purM (Mal4_05660, A0A517Z1D1)
  2-formamido-N(1)-(5-O-phospho-beta-D-ribosyl)acetamidine + ATP = 5-amino-1-(5-phospho-beta-D-ribosyl)imidazole + ADP + phosphate + H(+) [RHEA:23032]

Sub-pathway: 5-amino-1-(5-phospho-D-ribosyl)imidazole-4-carboxylate from 5-amino-1-(5-phospho-D-ribosyl)imidazole (N5-CAIR route)
Step 2 of 2: 5-(carboxyamino)imidazole ribonucleotide mutase (EC 5.4.99.18). Genes: purE (Mal4_58990, A0A517ZGF1)
  5-carboxyamino-1-(5-phospho-D-ribosyl)imidazole + H(+) = 5-amino-1-(5-phospho-D-ribosyl)imidazole-4-carboxylate [RHEA:13193]

Sub-pathway: 5-amino-1-(5-phospho-D-ribosyl)imidazole-4-carboxamide from 5-amino-1-(5-phospho-D-ribosyl)imidazole-4-carboxylate
Step 1 of 2: phosphoribosylaminoimidazolesuccinocarboxamide synthase (EC 6.3.2.6). Genes: purC (Mal4_48930, A0A517ZDJ2)
  5-amino-1-(5-phospho-D-ribosyl)imidazole-4-carboxylate + L-aspartate + ATP = (2S)-2-[5-amino-1-(5-phospho-beta-D-ribosyl)imidazole-4-carboxamido]succinate + ADP + phosphate + 2 H(+) [RHEA:22628]
Step 2 of 2: adenylosuccinate lyase (EC 4.3.2.2). Genes: purB (Mal4_01080, A0A517Z042)
  (2S)-2-[5-amino-1-(5-phospho-beta-D-ribosyl)imidazole-4-carboxamido]succinate = 5-amino-1-(5-phospho-beta-D-ribosyl)imidazole-4-carboxamide + fumarate [RHEA:23920]
  N(6)-(1,2-dicarboxyethyl)-AMP = fumarate + AMP [RHEA:16853]

Pathway: IMP biosynthesis via de novo pathway (purine metabolism) in Maioricimonas rarisocia.
